MapMan bin: External stimuli response > symbiont > symbiosis signalling pathway > symbiosis factor (VAPYRIN)
Species: Petunia axillaris
Database: MapMan bin assignment (PLAZA 5.0)
Identifier: 26.10.1.10
Parent bin: External stimuli response > symbiont > symbiosis signalling pathway

Genes assigned to this bin (1):
- Peaxi162Scf00575g00001
